Organism: Triticum timopheevii subsp. timopheevii

Inferred computationally, by protein orthology, from the curated rice pathway; names of forms and residue numbers follow that pathway's proteins.

Steps (the source gives no order; links and order are inferred where one step's product is used by another):

Step 1: glycolate+O2 -> glyoxylate+H2O2
Reaction: glycolate => glyoxylate
Compartment: peroxisomal matrix
Enzyme or catalyst: Homologues of Glycolate oxidase, (S)-2-hydroxy-acid oxidase activity (EC 1.1.3.15)
Where:
  Homologues of Glycolate oxidase = any of Tritim_EIv0.3_0244540, Tritim_EIv0.3_0379470
Next: step 4, step 2

Step 2: serine+glyoxylate -> glycine+hydroxypyruvate
Reaction: L-Ser + glyoxylate => hydroxypyruvate + Gly
Compartment: peroxisomal matrix
Enzyme or catalyst: Homologues of SGAT, L-serine:glyoxylate transaminase activity (EC 2.6.1.45)
Where:
  L-Ser = L-serine
  hydroxypyruvate = 3-hydroxypyruvic acid
  Gly = glycine
  Homologues of SGAT = any of Tritim_EIv0.3_1420450, Tritim_EIv0.3_1559340
Next: step 3

Step 3: hydroxypyruvate+NADH -> glycerate+NAD+
Reaction: hydroxypyruvate + NADH => glycerate + NAD+
Compartment: peroxisomal matrix
Enzyme or catalyst: Tritim_EIv0.3_0550590, hydroxypyruvate reductase (NADH) activity (EC 1.1.1.29)
Where:
  glycerate = D-glyceric acid

Step 4: glyoxylate+glutamate -> glycine+alpha-ketoglutarate
Reaction: L-Glu + glyoxylate => Gly + 2OG
Compartment: peroxisomal matrix
Enzyme or catalyst: Homologues of GGAT, glycine:2-oxoglutarate transaminase activity (EC 2.6.1.4)
Where:
  L-Glu = L-glutamic acid
  2OG = 2-oxoglutarate(2-)
  Homologues of GGAT = any of Tritim_EIv0.3_0381460, Tritim_EIv0.3_0247520

Step 5: D-ribulose-1,5-bisphosphate+O2 -> 2-phosphoglycolate+3-phosphoglycerate
Reaction: D-ribulose-1,5-bisphosphate + O2 => 2-phosphoglycolate + 3PG
Compartment: chloroplast
Enzyme or catalyst: RuBisCO, ribulose-bisphosphate carboxylase activity (EC 4.1.1.39)
Where:
  D-ribulose-1,5-bisphosphate = D-ribose 1,5-bisphosphate
  2-phosphoglycolate = 2-phosphoglycolic acid
  3PG = 3-phosphonato-D-glycerate(3-)
  RuBisCO = complex of Homologues of rbcS, Homologues of rbcL
  Homologues of rbcS = any of Tritim_EIv0.3_0202000, Tritim_EIv0.3_0201970, Tritim_EIv0.3_0201940, Tritim_EIv0.3_0333400, Tritim_EIv0.3_0953880, Tritim_EIv0.3_0333380, Tritim_EIv0.3_0201990, Tritim_EIv0.3_0201960, Tritim_EIv0.3_0333420, Tritim_EIv0.3_0333410, Tritim_EIv0.3_0333340, Tritim_EIv0.3_0201980, Tritim_EIv0.3_1076090, Tritim_EIv0.3_1076160, Tritim_EIv0.3_0333350, Tritim_EIv0.3_0333390, Tritim_EIv0.3_0202010, Tritim_EIv0.3_0953910
  Homologues of rbcL = any of Tritim_EIv0.3_0091230, Tritim_EIv0.3_1609330
Next: step 6

Step 6: 2-phosphoglycolate+H2O -> glycolate+phosphate
Reaction: 2-phosphoglycolate + H2O => glycolate + phosphate
Compartment: chloroplast
Enzyme or catalyst: Homologues of Phosphoglycolate phosphatase, phosphoglycolate phosphatase activity (EC 3.1.3.18)
Where:
  glycolate = glycolic acid
  Homologues of Phosphoglycolate phosphatase = any of Tritim_EIv0.3_1629500, Tritim_EIv0.3_0954980, Tritim_EIv0.3_1077200

Step 7: glycine+5,10-CH2-THF -> serine+THF
Reaction: Gly + 5,10-methylene-THF => L-Ser + THF
Compartment: mitochondrial matrix
Where:
  5,10-methylene-THF = (6R)-5,10-methylenetetrahydrofolate(2-)
  THF = (6S)-5,6,7,8-tetrahydrofolate(2-)
Next: step 8

Step 8: glycine+NAD+THF -> 5,10-ch2-THF+CO2+NH3+NADH
Reaction: Gly + NAD+ + THF => 5,10-methylene-THF + CO2 + NADH + NH3
Compartment: mitochondrial matrix
Enzyme or catalyst: GDC, glycine dehydrogenase (decarboxylating) activity (EC 1.4.4.2)
Where:
  GDC = complex of Homologues of GDC-H, Homologues of 2-oxoglutarate dehydrogenase, Homologues of GDC-P, Homologues of GDC-T
  Homologues of GDC-H = any of Tritim_EIv0.3_1230960, Tritim_EIv0.3_1339180
  Homologues of 2-oxoglutarate dehydrogenase = any of Tritim_EIv0.3_1183330, Tritim_EIv0.3_0016520
  Homologues of GDC-P = any of Tritim_EIv0.3_0514520, Tritim_EIv0.3_0616370
  Homologues of GDC-T = any of Tritim_EIv0.3_0422610, Tritim_EIv0.3_0422560, Tritim_EIv0.3_0289390
Next: step 7

Step 9: glycerate+ATP -> 3-phosphoglycerate+ADP
Reaction: glycerate + ATP => ADP + 3PG
Compartment: chloroplast

Genes (39): Tritim_EIv0.3_0016520, Tritim_EIv0.3_0091230, Tritim_EIv0.3_0201940, Tritim_EIv0.3_0201960, Tritim_EIv0.3_0201970, Tritim_EIv0.3_0201980, Tritim_EIv0.3_0201990, Tritim_EIv0.3_0202000, Tritim_EIv0.3_0202010, Tritim_EIv0.3_0244540, Tritim_EIv0.3_0247520, Tritim_EIv0.3_0289390, Tritim_EIv0.3_0333340, Tritim_EIv0.3_0333350, Tritim_EIv0.3_0333380, Tritim_EIv0.3_0333390, Tritim_EIv0.3_0333400, Tritim_EIv0.3_0333410, Tritim_EIv0.3_0333420, Tritim_EIv0.3_0379470, Tritim_EIv0.3_0381460, Tritim_EIv0.3_0422560, Tritim_EIv0.3_0422610, Tritim_EIv0.3_0514520, Tritim_EIv0.3_0550590, Tritim_EIv0.3_0616370, Tritim_EIv0.3_0953880, Tritim_EIv0.3_0953910, Tritim_EIv0.3_0954980, Tritim_EIv0.3_1076090, Tritim_EIv0.3_1076160, Tritim_EIv0.3_1077200, Tritim_EIv0.3_1183330, Tritim_EIv0.3_1230960, Tritim_EIv0.3_1339180, Tritim_EIv0.3_1420450, Tritim_EIv0.3_1559340, Tritim_EIv0.3_1609330, Tritim_EIv0.3_1629500

Name of the pathway: Photorespiration
Plant Reactome R-TTI-1119312; GO: photorespiration (GO:0009853)

Parent pathway: Metabolism and regulation